Pathway: Alanine, aspartate and glutamate metabolism - Pantoea eucalypti
KEGG pathway pey00250
Organism: Pantoea eucalypti (Prokaryotes > Bacteria > Enterobacteria > Pantoea)
Derived from the reference map by orthology, which does not show that the pathway is active here.
Class: Metabolism > Amino acid metabolism

[GABA (gamma-Aminobutyrate) shunt (module M00027, partly present)]
Step 1: L-Glutamate => 4-Aminobutanoate. Reaction R00261. No gene is listed for this step.
Step 2: 4-Aminobutanoate <=> Succinate semialdehyde. 4-Aminobutanoate + 2-Oxoglutarate <=> Succinate semialdehyde + L-Glutamate (R01648, EC 2.6.1.19). Catalysed by 4-aminobutyrate aminotransferase: gabT (EE896_19105); 4-aminobutyrate aminotransferase / (S)-3-amino-2-methylpropionate transaminase / 5-aminovalerate transaminase: gabT (EE896_07335).
Step 3: Succinate semialdehyde => Succinate. Succinate semialdehyde + NAD+ + H2O <=> Succinate + NADH + H+ (R00713, EC 1.2.1.16, 1.2.1.24). Catalysed by succinate-semialdehyde dehydrogenase / glutarate-semialdehyde dehydrogenase: EE896_07275, EE896_02490, EE896_12615; succinate-semialdehyde dehydrogenase: EE896_19675. Alternatively: Succinate semialdehyde + NADP+ + H2O <=> Succinate + NADPH + H+ (R00714, EC 1.2.1.16, 1.2.1.79). Catalysed by succinate-semialdehyde dehydrogenase / glutarate-semialdehyde dehydrogenase: EE896_07275, EE896_02490, EE896_12615; succinate-semialdehyde dehydrogenase: EE896_19675.

[Further reactions]
- L-Glutamate <=> Ammonia + 2-Oxoglutarate. L-Glutamate + NAD+ + H2O <=> 2-Oxoglutarate + Ammonia + NADH + H+ (R00243, EC 1.4.1.3). Catalysed by glutamate dehydrogenase (NAD(P)+): EE896_21000.
- L-Glutamate <=> Ammonia + 2-Oxoglutarate. L-Glutamate + NADP+ + H2O <=> 2-Oxoglutarate + Ammonia + NADPH + H+ (R00248, EC 1.4.1.13, 1.4.1.3). Catalysed by glutamate dehydrogenase (NAD(P)+): EE896_21000; glutamate synthase (NADPH) large chain: EE896_17210.
- L-Glutamine + 2-Oxoglutarate => L-Glutamate. 2 L-Glutamate + NADP+ <=> L-Glutamine + 2-Oxoglutarate + NADPH + H+ (R00114, EC 1.4.1.13). Catalysed by glutamate synthase (NADPH) large chain: EE896_17210.
- L-Glutamate => L-Glutamine. ATP + L-Glutamate + Ammonia <=> ADP + Orthophosphate + L-Glutamine (R00253, EC 6.3.1.2). Catalysed by glutamine synthetase: EE896_00460.
- L-Glutamine => Ammonia + L-Glutamate. L-Glutamine + H2O <=> L-Glutamate + Ammonia (R00256, EC 3.5.1.2, 6.3.5.5). Catalysed by glutaminase: glsB (EE896_20505); carbamoyl-phosphate synthase large subunit: carB (EE896_16160); carbamoyl-phosphate synthase small subunit: carA (EE896_16165).
- L-Glutamine => Carbamoyl phosphate. 2 ATP + L-Glutamine + HCO3- + H2O <=> 2 ADP + Orthophosphate + L-Glutamate + Carbamoyl phosphate (R00575, EC 6.3.5.5). Catalysed by carbamoyl-phosphate synthase large subunit: carB; carbamoyl-phosphate synthase small subunit: carA.
- 2-Oxoglutaramate => 2-Oxoglutarate. 2-Oxoglutaramate + H2O <=> 2-Oxoglutarate + Ammonia (R00269, EC 3.5.1.3). Catalysed by omega-amidase: EE896_15280.
- L-Glutamine => D-Glucosamine 6-phosphate. L-Glutamine + D-Fructose 6-phosphate <=> L-Glutamate + D-Glucosamine 6-phosphate (R00768, EC 2.6.1.16). Catalysed by glutamine---fructose-6-phosphate transaminase (isomerizing): glmS (EE896_00240).
- L-Glutamine => 5-Phosphoribosylamine. 5-Phosphoribosylamine + Diphosphate + L-Glutamate <=> L-Glutamine + 5-Phospho-alpha-D-ribose 1-diphosphate + H2O (R01072, EC 2.4.2.14). Catalysed by amidophosphoribosyltransferase: purF (EE896_06090).
- (S)-1-Pyrroline-5-carboxylate <=> L-Glutamate. (S)-1-Pyrroline-5-carboxylate + NAD+ + 2 H2O <=> L-Glutamate + NADH + H+ (R00707, EC 1.2.1.88). Catalysed by RHH-type transcriptional regulator, proline utilization regulon repressor / proline dehydrogenase / delta 1-pyrroline-5-carboxylate dehydrogenase: putA (EE896_07885).
- (S)-1-Pyrroline-5-carboxylate <=> L-Glutamate. (S)-1-Pyrroline-5-carboxylate + NADP+ + 2 H2O <=> L-Glutamate + NADPH + H+ (R00708, EC 1.2.1.88). Catalysed by RHH-type transcriptional regulator, proline utilization regulon repressor / proline dehydrogenase / delta 1-pyrroline-5-carboxylate dehydrogenase: putA.
- L-Alanine <=> Pyruvate. L-Alanine + 2-Oxoglutarate <=> Pyruvate + L-Glutamate (R00258, EC 2.6.1.2). Catalysed by alanine-synthesizing transaminase: EE896_06165.
- 2-Oxosuccinamate => Oxaloacetate. 2-Oxosuccinamate + H2O <=> Oxaloacetate + Ammonia (R00348, EC 3.5.1.3). Catalysed by omega-amidase: EE896_15280.
- L-Aspartate <=> Oxaloacetate. L-Aspartate + 2-Oxoglutarate <=> Oxaloacetate + L-Glutamate (R00355, EC 2.6.1.1). Catalysed by aspartate aminotransferase: EE896_12820.
- L-Aspartate => Oxaloacetate. L-Aspartate + H2O + Oxygen <=> Oxaloacetate + Ammonia + Hydrogen peroxide (R00357, EC 1.4.3.16). Catalysed by L-aspartate oxidase: nadB (EE896_04860).
- L-Asparagine => L-Aspartate. L-Asparagine + H2O <=> L-Aspartate + Ammonia (R00485, EC 3.5.1.1). Catalysed by L-asparaginase: ansA (EE896_08655); L-asparaginase / beta-aspartyl-peptidase: EE896_13190.
- L-Aspartate => Fumarate. L-Aspartate <=> Fumarate + Ammonia (R00490, EC 4.3.1.1). Catalysed by aspartate ammonia-lyase: aspA (EE896_17310).
- L-Aspartate <=> L-Asparagine. ATP + L-Aspartate + L-Glutamine + H2O <=> AMP + Diphosphate + L-Asparagine + L-Glutamate (R00578, EC 6.3.5.4). Catalysed by asparagine synthase (glutamine-hydrolysing): EE896_13960.
- L-Aspartate => N6-(1,2-Dicarboxyethyl)-AMP. GTP + IMP + L-Aspartate <=> GDP + Orthophosphate + N6-(1,2-Dicarboxyethyl)-AMP (R01135, EC 6.3.4.4). Catalysed by adenylosuccinate synthase: EE896_02615.
- N6-(1,2-Dicarboxyethyl)-AMP => Fumarate. N6-(1,2-Dicarboxyethyl)-AMP <=> Fumarate + AMP (R01083, EC 4.3.2.2). Catalysed by adenylosuccinate lyase: purB (EE896_11960).
- L-Aspartate => N-Carbamoyl-L-aspartate. Carbamoyl phosphate + L-Aspartate <=> Orthophosphate + N-Carbamoyl-L-aspartate (R01397, EC 2.1.3.2). Catalysed by aspartate carbamoyltransferase catalytic subunit: pyrB (EE896_16855); aspartate carbamoyltransferase regulatory subunit: pyrI (EE896_16860).
- L-Aspartate => N-(L-Arginino)succinate. ATP + L-Citrulline + L-Aspartate <=> AMP + Diphosphate + N-(L-Arginino)succinate (R01954, EC 6.3.4.5). Catalysed by argininosuccinate synthase: EE896_00915.
- N-(L-Arginino)succinate => Fumarate. N-(L-Arginino)succinate <=> Fumarate + L-Arginine (R01086, EC 4.3.2.1). Catalysed by argininosuccinate lyase: argH (EE896_00920).
